One subsystem of EMBL GEMs Zunongwangia mangrovi DSM 24499, a genome-scale metabolic model of Zunongwangia mangrovi DSM 24499: 3 reactions and 4 genes.
The model file names no subsystems; reactions are grouped by the subsystem or pathway that their identifiers have in BiGG, VMH, KEGG or MetaCyc, so a group may be only a fragment of its pathway.

1. Pyruvate carboxylase, EC 6.4.1.1
   ATP + Bicarbonate + Pyruvate => ADP + H+ + Oxaloacetate + Phosphate  (cytosol)
   Genes: WP_092541421.1

2. Pyruvate dehydrogenase (dihydrolipoamide dehydrogenase) reversible, EC 1.8.1.4
   NAD+ + Dihydrolipoamide => H+ + NADH + Lipoamide  (cytosol)
   Genes: WP_092541999.1 or WP_092544327.1

3. Oxoglutarate dehydrogenase (lipoamide), EC 1.2.4.2
   2-Oxoglutarate + H+ + Lipoamide <=> CO2 + S Succinyldihydrolipoamide  (cytosol)
   Genes: WP_092540018.1

Genes: WP_092540018.1, WP_092541421.1, WP_092541999.1, WP_092544327.1

Subsystem: TCA cycle